Organism: Photorhabdus australis subsp. thailandensis. Proteins placed by automatic annotation (unreviewed entries).

Member: 2-dehydro-3-deoxy-phosphogluconate aldolase (EC 4.1.2.14). Genes: eda (Ppb6_00569, A0A1C0U8L5)
  2-dehydro-3-deoxy-6-phospho-D-gluconate = D-glyceraldehyde 3-phosphate + pyruvate [RHEA:17089]

Pathway: glyoxylate and dicarboxylate metabolism (carbohydrate metabolism) in Photorhabdus australis subsp. thailandensis.
